Pathway: Lysine biosynthesis - Corynebacterium ramonii FRC0011
KEGG pathway cus00300
Organism: Corynebacterium ramonii FRC0011 (Prokaryotes > Bacteria > Actinomycetota > Corynebacterium)
Projected from a reference pathway through KEGG orthologs, so not all of it need apply to this organism.
Class: Metabolism > Amino acid metabolism

[Lysine biosynthesis, succinyl-DAP pathway, aspartate => lysine (module M00016, complete in this genome)]
1) L-Aspartate => 4-Phospho-L-aspartate. ATP + L-Aspartate <=> ADP + 4-Phospho-L-aspartate (R00480, EC 2.7.2.4). Catalysed by aspartate kinase: lysC (CulFRC11_0222).
2) 4-Phospho-L-aspartate => L-Aspartate 4-semialdehyde. L-Aspartate 4-semialdehyde + Orthophosphate + NADP+ <=> 4-Phospho-L-aspartate + NADPH + H+ (R02291, EC 1.2.1.11). Catalysed by aspartate-semialdehyde dehydrogenase: asd (CulFRC11_0224).
3) L-Aspartate 4-semialdehyde => (2S,4S)-4-Hydroxy-2,3,4,5-tetrahydrodipicolinate. L-Aspartate 4-semialdehyde + Pyruvate <=> (2S,4S)-4-Hydroxy-2,3,4,5-tetrahydrodipicolinate + H2O (R10147, EC 4.3.3.7). Catalysed by 4-hydroxy-tetrahydrodipicolinate synthase: dapA1 (CulFRC11_1713), nanL (CulFRC11_2170), dapA (CulFRC11_1348).
4) (2S,4S)-4-Hydroxy-2,3,4,5-tetrahydrodipicolinate => 2,3,4,5-Tetrahydrodipicolinate. 2,3,4,5-Tetrahydrodipicolinate + NAD+ + H2O <=> (2S,4S)-4-Hydroxy-2,3,4,5-tetrahydrodipicolinate + NADH + H+ (R04198, EC 1.17.1.8). Catalysed by 4-hydroxy-tetrahydrodipicolinate reductase: dapB (CulFRC11_1350). Alternatively: 2,3,4,5-Tetrahydrodipicolinate + NADP+ + H2O <=> (2S,4S)-4-Hydroxy-2,3,4,5-tetrahydrodipicolinate + NADPH + H+ (R04199, EC 1.17.1.8). Catalysed by 4-hydroxy-tetrahydrodipicolinate reductase: dapB.
5) 2,3,4,5-Tetrahydrodipicolinate => N-Succinyl-2-L-amino-6-oxoheptanedioate. Succinyl-CoA + 2,3,4,5-Tetrahydrodipicolinate + H2O <=> CoA + N-Succinyl-2-L-amino-6-oxoheptanedioate (R04365, EC 2.3.1.117). Catalysed by 2,3,4,5-tetrahydropyridine-2,6-dicarboxylate N-succinyltransferase: dapD (CulFRC11_0829), dapD1 (CulFRC11_0831).
6) N-Succinyl-2-L-amino-6-oxoheptanedioate <=> N-Succinyl-LL-2,6-diaminoheptanedioate. N-Succinyl-LL-2,6-diaminoheptanedioate + 2-Oxoglutarate <=> N-Succinyl-2-L-amino-6-oxoheptanedioate + L-Glutamate (R04475, EC 2.6.1.17). Catalysed by acetylornithine/N-succinyldiaminopimelate aminotransferase: argD (CulFRC11_1029); N-succinyldiaminopimelate aminotransferase: CulFRC11_0635.
7) N-Succinyl-LL-2,6-diaminoheptanedioate => LL-2,6-Diaminoheptanedioate. N-Succinyl-LL-2,6-diaminoheptanedioate + H2O <=> Succinate + LL-2,6-Diaminoheptanedioate (R02734, EC 3.5.1.18). Catalysed by succinyl-diaminopimelate desuccinylase: dapE (CulFRC11_0832).
8) LL-2,6-Diaminoheptanedioate <=> meso-2,6-Diaminoheptanedioate (R02735, EC 5.1.1.7). Catalysed by diaminopimelate epimerase: dapF (CulFRC11_1326).
9) meso-2,6-Diaminoheptanedioate => L-Lysine. meso-2,6-Diaminoheptanedioate <=> L-Lysine + CO2 (R00451, EC 4.1.1.20). Catalysed by diaminopimelate decarboxylase: lysA1 (CulFRC11_0667), lysA2 (CulFRC11_0888).

[Further reactions]
  meso-2,6-Diaminoheptanedioate => UDP-N-acetylmuramoyl-L-alanyl-gamma-D-glutamyl-meso-2,6-diaminopimelate. ATP + UDP-N-acetylmuramoyl-L-alanyl-D-glutamate + meso-2,6-Diaminoheptanedioate <=> ADP + Orthophosphate + UDP-N-acetylmuramoyl-L-alanyl-gamma-D-glutamyl-meso-2,6-diaminopimelate (R02788, EC 6.3.2.13). Catalysed by UDP-N-acetylmuramoyl-L-alanyl-D-glutamate--2,6-diaminopimelate ligase: murE (CulFRC11_1489).
  UDP-N-acetylmuramoyl-L-alanyl-gamma-D-glutamyl-meso-2,6-diaminopimelate => UDP-N-acetylmuramoyl-L-alanyl-D-glutamyl-6-carboxy-L-lysyl-D-alanyl-D-alanine. ATP + UDP-N-acetylmuramoyl-L-alanyl-gamma-D-glutamyl-meso-2,6-diaminopimelate + D-Alanyl-D-alanine <=> ADP + Orthophosphate + UDP-N-acetylmuramoyl-L-alanyl-D-glutamyl-6-carboxy-L-lysyl-D-alanyl-D-alanine (R04617, EC 6.3.2.10). Catalysed by UDP-N-acetylmuramoyl-tripeptide--D-alanyl-D-alanine ligase: murF (CulFRC11_1488).
  L-Homoserine <=> L-Aspartate 4-semialdehyde. L-Homoserine + NAD+ <=> L-Aspartate 4-semialdehyde + NADH + H+ (R01773, EC 1.1.1.3). Catalysed by homoserine dehydrogenase: hom (CulFRC11_0889).
  L-Homoserine <=> L-Aspartate 4-semialdehyde. L-Homoserine + NADP+ <=> L-Aspartate 4-semialdehyde + NADPH + H+ (R01775, EC 1.1.1.3). Catalysed by homoserine dehydrogenase: hom.

[Modules complete in this genome]
  Lysine biosynthesis, succinyl-DAP pathway, aspartate => lysine (M00016)
